Photosystem I in Alkalicella caledoniensis LB2

Genome GCF_014467015.1 (Clostridia); 1 of 17 orthologous groups present.

- Ycf3, Photosystem I assembly protein Ycf3, contains TPR repeats (COG5713): HYG86_RS03505 (WP_213167565.1, 439 aa)
Not found in this genome: PsaA (COG5701), PsaB (COG5702), PsaC (COG5703), PsaD (COG5704), PsaE (COG5705), PsaF (COG5706), PsaI (COG5707), PsaJ (COG5708), PsaK (COG5709), PsaL (COG5710), PsaM (COG5711), Ycf4 (COG5712), Ycf37 (COG5714), Ycf33 (COG5715), LHCA5 (COG5743), PsaX (COG5745)
